MapMan bin: Secondary metabolism > terpenoids > carotenoid biosynthesis > xanthophylls > neoxanthin biosynthesis cofactor (NXD1)
Species: Prasinoderma coloniale
Database: MapMan bin assignment (PLAZA 5.0)
Identifier: 9.1.6.2.5
Parent bin: Secondary metabolism > terpenoids > carotenoid biosynthesis > xanthophylls

Genes assigned to this bin (1):
- PRCOL_00000815
